Organism: Veillonella rodentium. Proteins placed by automatic annotation (unreviewed entries).

Other members. Genes: lspA (SAMEA44547418_01318, A0A239ZF80)

Pathway: lipoprotein biosynthesis (signal peptide cleavage) (protein modification) in Veillonella rodentium.
